Organism: Helicobacter saguini. Proteins placed by automatic annotation (unreviewed entries).

Sub-pathway: thiamine diphosphate from thiamine phosphate
Step 1 of 1: thiamine-phosphate kinase (EC 2.7.4.16). Genes: thiL (LS64_009560, A0A347VW01)
  thiamine phosphate + ATP = thiamine diphosphate + ADP [RHEA:15913]

Not placed at a step:
Member: phosphomethylpyrimidine synthase (EC 4.1.99.17). Genes: thiC (LS64_000305, A0A347VJE5)
  5-amino-1-(5-phospho-beta-D-ribosyl)imidazole + S-adenosyl-L-methionine = 4-amino-2-methyl-5-(phosphooxymethyl)pyrimidine + CO + 5'-deoxyadenosine + formate + L-methionine + 3 H(+) [RHEA:24840]
Member: thiazole synthase (EC 2.8.1.10). Genes: thiG (LS64_001530, A0A347VN01)
  [ThiS sulfur-carrier protein]-C-terminal-Gly-aminoethanethioate + 2-iminoacetate + 1-deoxy-D-xylulose 5-phosphate = [ThiS sulfur-carrier protein]-C-terminal Gly-Gly + 2-[(2R,5Z)-2-carboxy-4-methylthiazol-5(2H)-ylidene]ethyl phosphate + 2 H2O + H(+) [RHEA:26297]

Pathway: thiamine diphosphate biosynthesis (cofactor biosynthesis) in Helicobacter saguini.
